Nucleotide excision repair - Ruegeria sp. THAF33
KEGG pathway rut03420
Organism: Ruegeria sp. THAF33 (Prokaryotes > Bacteria > Alphaproteobacteria > Ruegeria)
Projected from a reference pathway through KEGG orthologs, so not all of it need apply to this organism.
Class: Genetic Information Processing > Replication and repair

Genes
- mfd (FIU92_08510): Transcription-repair-coupling factor [K03723; EC 5.6.2.4]
- uvrA (FIU92_06920): UvrABC system protein A [K03701]
- uvrB (FIU92_13820): UvrABC system protein B [K03702]
- uvrC (FIU92_00765): UvrABC system protein C [K03703]
- pcrA (FIU92_11470): ATP-dependent DNA helicase PcrA [K03657; EC 5.6.2.4]
- polA (FIU92_15675): DNA polymerase I [K02335; EC 2.7.7.7]
- ligA (FIU92_07355): DNA ligase [K01972; EC 6.5.1.2]
